L-proline biosynthesis in Prosthecochloris aestuarii DSM 271

Class: Amino-acid biosynthesis. Proteins placed by automatic annotation (unreviewed entries).

Sub-pathway: L-glutamate 5-semialdehyde from L-glutamate
Step 1 of 2: glutamate 5-kinase (EC 2.7.2.11). Genes: proB (Paes_1575, B4S9C3)
  L-glutamate + ATP = L-glutamyl 5-phosphate + ADP [RHEA:14877]
Step 2 of 2: glutamate-5-semialdehyde dehydrogenase (EC 1.2.1.41). Genes: proA (Paes_1576, B4S9C4)
  L-glutamate 5-semialdehyde + phosphate + NADP(+) = L-glutamyl 5-phosphate + NADPH + H(+) [RHEA:19541]

Sub-pathway: L-proline from L-glutamate 5-semialdehyde
Step 1 of 1: pyrroline-5-carboxylate reductase (EC 1.5.1.2). Genes: proC (Paes_2120, B4S5S7)
  L-proline + NAD(+) = (S)-1-pyrroline-5-carboxylate + NADH + 2 H(+) [RHEA:14105]
  L-proline + NADP(+) = (S)-1-pyrroline-5-carboxylate + NADPH + 2 H(+) [RHEA:14109]
